Organism: Lupinus albus
Source: MapMan bin assignment (PLAZA 5.0)

Genes assigned to this bin (1):
- Lalb_Chr16g0391261

MapMan bin: Lipid metabolism > lipid degradation > phospholipase activities > phospholipase A1 activities > phospholipase A1 (PA-PLA1)
Identifier: 5.7.2.1.2
Parent bin: Lipid metabolism > lipid degradation > phospholipase activities > phospholipase A1 activities
